pyruvate fermentation to (S)-lactate

Organism: Oryza meridionalis
Source: OmeridionalisCyc enzyme list, placed on PMN pathways by enzyme name (computationally predicted pathway/genome database)

Identifier: PWY-5481
Synonyms: pyruvic acid fermentation to L-lactic acid
Pathway class: Pyruvate Fermentation to Lactate
Evidence in the reference record: computational

Summary (from the reference record of this pathway):
Pyruvate, the final product of glycolysis, is often converted to lactate in the absence of oxygen. The reaction helps the organism alleviate excess of reducing power in the form of NADH. The enzyme catalyzing this reaction, lactate dehydrogenase, is found in most organisms, including both prokaryotes and eukaryotes. Although there is evidence for protein with similarity to lactate dehydrogenase in Arabidopsis, the biochemical activity and biological importance of this enzyme has not been characterized in this species. But, there is evidence that lactose dehydrogenase transcripts are up-regulated in other plant species, such as tomato, under anoxic conditions. An accompanying rise in lactate dehydrogenase activity occurs under these conditions [PMID 9426593]. pyruvate, the final product of glycolysis, is often converted to lactate in the absence of oxygen. The reaction helps the organism alleviate excess of reducing power in the form of NADH. The enzyme catalyzing this reaction, lactate dehydrogenase, is found in most organisms, including both prokaryotes and eukaryotes.

Reactions in order:
1. pyruvate + NADH + H+ <=> (S)-lactate + NAD+ (EC 1.1.1.27; L-LACTATE-DEHYDROGENASE-RXN)
   enzyme: L-lactate dehydrogenase, encoded by OMERI02G09170, OMERI06G17640
   enzyme: lactate dehydrogenase, encoded by OMERI07G02530

Genes (3): OMERI02G09170, OMERI06G17640, OMERI07G02530
